# Cell wall organisation > cutin and suberin

Organism: Solanum tuberosum
Source: MapMan bin assignment (PLAZA 5.0)

Cell wall organisation > cutin and suberin > cuticular lipid formation (41):
- PGSC0003DMG400007115
- LOC102581306 (cytochrome b5)
- LOC102599091 (protein ECERIFERUM 1-like)
- LOC102587321 (protein HOTHEAD)
- LOC102604467 (cytochrome P450 77A1)
- PGSC0003DMG400011170
- PGSC0003DMG400042929
- PGSC0003DMG402007406
- LOC102594638 (cytochrome P450 86A22)
- LOC102598635 (cytochrome b5-like)
- PGSC0003DMG401007406
- LOC102586188 (cytochrome b5)
- PGSC0003DMG400000112
- LOC102598078 (E3 ubiquitin-protein ligase SDIR1)
- LOC102605483 (cytochrome b5-like)
- LOC102577568 (CYP86A33 fatty acid omega-hydroxylase)
- LOC102603688 (glycerol-3-phosphate 2-O-acyltransferase 6)
- PGSC0003DMG400001228
- PGSC0003DMG400006342
- PGSC0003DMG400007116
- LOC102594935 (cytochrome b5-like)
- LOC102594285 (protein ECERIFERUM 3-like)
- LOC102587925 (cytochrome b5-like)
- PGSC0003DMG400028022
- LOC102605728 (cytochrome P450 77A2)
- LOC102580665 (O-acyltransferase WSD1-like)
- LOC102600176 (cytochrome P450 86B1-like)
- LOC102602061 (alcohol-forming fatty acyl-CoA reductase-like)
- LOC102599945 (protein ECERIFERUM 1-like)
- LOC102598882 (glycerol-3-phosphate 2-O-acyltransferase 4)
- LOC107061245 (cytochrome b5)
- LOC102603161 (fatty acyl-CoA reductase 3)
- PGSC0003DMG400046813
- LOC102588108 (protein HOTHEAD-like)
- LOC102589339 (cytochrome b5)
- LOC102598093 (NADH--cytochrome b5 reductase 1)
- PGSC0003DMG400047137
- LOC102593084 (protein ECERIFERUM 1-like)
- PGSC0003DMG400018879
- PGSC0003DMG402023841
- LOC102581089 (fatty acyl-CoA reductase 3-like)

Cell wall organisation > cutin and suberin > alkyl-hydrocinnamate biosynthesis (1):
LOC102577559

Cell wall organisation > cutin and suberin > biosynthesis regulation (4):
- PGSC0003DMG400030000
- LOC102597614 (ethylene-responsive transcription factor WIN1)
- LOC102590176 (ethylene-responsive transcription factor WIN1-like)
- PGSC0003DMG400030228

Cell wall organisation > cutin and suberin > export (4):
- LOC102589672 (non-specific lipid transfer protein GPI-anchored 1)
- LOC102592097 (ABC transporter G family member 15-like)
- LOC102600699 (ABC transporter G family member 11-like)
- PDR1 (ABC transporter G family member 32)

Cell wall organisation > cutin and suberin > cutin polyester biosynthesis (9):
LOC102580673, LOC102581988, LOC102582015, LOC102597783, LOC102599928, LOC102601613, LOC102606325, PGSC0003DMG400012117, PGSC0003DMG400018956

Identifier: 21.9
Parent bin: Cell wall organisation
Child terms with annotated genes: Cell wall organisation > cutin and suberin > cuticular lipid formation (41); Cell wall organisation > cutin and suberin > alkyl-hydrocinnamate biosynthesis (1); Cell wall organisation > cutin and suberin > biosynthesis regulation (4); Cell wall organisation > cutin and suberin > export (4); Cell wall organisation > cutin and suberin > cutin polyester biosynthesis (9)
